N(7)-methylguanine-tRNA biosynthesis in Thalassococcus halodurans

Class: tRNA modification. Proteins placed by automatic annotation (unreviewed entries).

Member: tRNA (guanine(46)-N(7))-methyltransferase (EC 2.1.1.33). Genes: trmB (SAMN04488045_2743, A0A1H5ZZB5)
  guanosine(46) in tRNA + S-adenosyl-L-methionine = N(7)-methylguanosine(46) in tRNA + S-adenosyl-L-homocysteine [RHEA:42708]
